Organism: Chlamydomonas reinhardtii
Source: MapMan bin assignment (PLAZA 5.0)

Genes assigned to this bin (1):
- CHLRE_17g715250v5 (uncharacterized protein)

MapMan bin: Lipid metabolism > fatty acid biosynthesis > acetyl-CoA carboxylation > polymeric acetyl-CoA carboxylase complex > BC-BCCP-BADC subcomplex > biotin carboxyl carrier subunit (BCCP)
Identifier: 5.1.3.2.3.2
Parent bin: Lipid metabolism > fatty acid biosynthesis > acetyl-CoA carboxylation > polymeric acetyl-CoA carboxylase complex > BC-BCCP-BADC subcomplex
